Organism: Pedobacter miscanthi. Proteins placed by automatic annotation (unreviewed entries).

Sub-pathway: glycine from L-serine
Step 1 of 1: glycine hydroxymethyltransferase (EC 2.1.2.1). Genes: glyA (DRW42_21450, A0A366KR14)
  (6R)-5,10-methylene-5,6,7,8-tetrahydrofolate + glycine + H2O = (6S)-5,6,7,8-tetrahydrofolate + L-serine [RHEA:15481]

Pathway: glycine biosynthesis (amino-acid biosynthesis) in Pedobacter miscanthi.
